Response to cold temperature

Organism: Oryza glumaepatula
Source: Plant Reactome R-OGU-8879007; GO: response to cold (GO:0009409)

Inferred computationally, by protein orthology, from the curated rice pathway; names of forms and residue numbers follow that pathway's proteins.

Parent pathway: Responses to stimuli: abiotic stimuli and stresses

Steps (the source gives no order; links and order are inferred where one step's product is used by another):

1. expression of ICE1 homolog
Outputs: OGLUM01G46870
Location: nucleoplasm
Followed by: step 4, step 2

2. ubiquitinylation of ICE1 mediated by HOS1 homolog
Equation: OGLUM01G46870 → OGLUM01G46870
Location: nucleoplasm
Enzyme or catalyst: OGLUM03G33050, ubiquitin protein ligase activity
Followed by: step 4

3. expression of ZAT12 homolog
Outputs: OGLUM01G40470
Location: nucleoplasm
Followed by: step 4

4. expression of CBF1 homolog
Outputs: CBF1 homolog
Location: nucleoplasm
Activators (+): OGLUM01G46870
Negative regulators: OGLUM01G40470
Where:
  CBF1 homolog = any of CBF1 homolog (OGLUM04G22260), DREB1G (OGLUM02G28340)
Followed by: step 7, step 5

5. expression of RAP2-1 homolog
Outputs: OGLUM06G04560
Location: nucleoplasm
Activators (+): CBF1 homolog

6. expression of LOS2 homolog
Outputs: LOS2 homolog
Location: nucleoplasm
Where:
  LOS2 homolog = any of LOS2 homolog (OGLUM10G03590), OGLUM06G02360
Followed by: step 7

7. expression of ZAT10 homolog
Outputs: OGLUM12G18780
Location: nucleoplasm
Negative regulators: CBF1 homolog | LOS2 homolog

8. expression of CTB1
Outputs: OGLUM04G25480
Location: nucleoplasm

9. expression of HVA1 homolog
Outputs: HVA1 homolog (OGLUM05G25870)
Location: vacuolar lumen

10. expression of FR6
Outputs: OGLUM10G14530
Location: nucleoplasm

Genes (12): OGLUM01G40470, OGLUM01G46870, OGLUM02G28340, OGLUM03G33050, OGLUM04G22260, OGLUM04G25480, OGLUM05G25870, OGLUM06G02360, OGLUM06G04560, OGLUM10G03590, OGLUM10G14530, OGLUM12G18780